One subsystem of AGORA2 Bacteroides thetaiotaomicron ERR2221274, a genome-scale metabolic model of Bacteroides thetaiotaomicron ERR2221274, version 2.01: 316 reactions (part 2 of 2).

- Heparan sulfate degradation product 10 [extracellular space] <=> Heparan sulfate degradation product 10 [periplasm]. Product AS3TASE_HS2, GlcN2S-IdoA-GlcNAc-GlcA-Gal-Gal-Xyl-L-Ser (protein) diffusion extracellular to periplasm, no gene assigned.
- Heparan sulfate degradation product 11 [extracellular space] <=> Heparan sulfate degradation product 11 [periplasm]. Product GAM2STASE_HS3, GlcN-IdoA-GlcNAc-GlcA-Gal-Gal-Xyl-L-Ser (protein) diffusion extracellular to periplasm, no gene assigned.
- Heparan sulfate degradation product 12 [extracellular space] <=> Heparan sulfate degradation product 12 [periplasm]. Product GLCNACASE_HS2, GlcA-GlcNAc-IdoA-Gal-Gal-Xyl-L-Ser (protein) diffusion extracellular to periplasm, no gene assigned.
- Heparan sulfate degradation product 13 [extracellular space] <=> Heparan sulfate degradation product 13 [periplasm]. Product GLCAASE_HS, GlcNAc-IdoA-Gal-Gal-Xyl-L-Ser (protein) diffusion extracellular to periplasm, no gene assigned.
- Heparan sulfate degradation product 14 [extracellular space] <=> Heparan sulfate degradation product 14 [periplasm]. Product GLCNACASE_HS3, IdoA-Gal-Gal-Xyl-L-Ser (protein) diffusion extracellular to periplasm, no gene assigned.
- Heparan sulfate degradation product 15 [extracellular space] <=> Heparan sulfate degradation product 15 [periplasm]. Product IDOURASE_HS3, Gal-Gal-Xyl-L-Ser (protein) diffusion extracellular to periplasm, no gene assigned.
- Heparan sulfate degradation product 1 [extracellular space] <=> Heparan sulfate degradation product 1 [periplasm]. Product 1 HEPARL1_e, IdoA-GlcN2,6diS-GlcA-GlcN2,3,6triS diffusion extracellular to periplasm, no gene assigned.
- Heparan sulfate degradation product 2 [extracellular space] <=> Heparan sulfate degradation product 2 [periplasm]. Product 2 HEPARL1_e, IdoA2S-GlcN2,6diS-IdoA2S-GlcNAc3S-GlcA-Gal-Gal-Xyl-L-Ser (protein) diffusion extracellular to periplasm, no gene assigned.
- Heparan sulfate degradation product 3 [extracellular space] <=> Heparan sulfate degradation product 3 [periplasm]. Product IDOURASE_HS1, GlcN2,6diS-GlcA-GlcN2,3,6triS diffusion extracellular to periplasm, no gene assigned.
- Heparan sulfate degradation product 4 [extracellular space] <=> Heparan sulfate degradation product 4 [periplasm]. Product AS6TASE_HS1, GlcN2S-GlcA-GlcN2,3diS diffusion extracellular to periplasm, no gene assigned.
- Heparan sulfate degradation product 5 [extracellular space] <=> Heparan sulfate degradation product 5 [periplasm]. Product AS3TASE_HS1, GlcN2S-GlcA-GlcN2S diffusion extracellular to periplasm, no gene assigned.
- Heparan sulfate degradation product 6 [extracellular space] <=> Heparan sulfate degradation product 6 [periplasm]. Product GAM2STASE_HS2, GlcN-GlcA-GlcN diffusion extracellular to periplasm, no gene assigned.
- Heparan sulfate degradation product 7 [extracellular space] <=> Heparan sulfate degradation product 7 [periplasm]. Product IS2TASE_HS1, IdoA-GlcN2,6diS-IdoA-GlcNAc3S-GlcA-Gal-Gal-Xyl-L-Ser (protein) diffusion extracellular to periplasm, no gene assigned.
- Heparan sulfate degradation product 8 [extracellular space] <=> Heparan sulfate degradation product 8 [periplasm]. Product IDOURASE_HS2, GlcN2,6diS-IdoA-GlcNAc3S-GlcA-Gal-Gal-Xyl-L-Ser (protein) diffusion extracellular to periplasm, no gene assigned.
- Heparan sulfate degradation product 9 [extracellular space] <=> Heparan sulfate degradation product 9 [periplasm]. Product AS6TASE_HS2, GlcN2S-IdoA-GlcNAc3S-GlcA-Gal-Gal-Xyl-L-Ser (protein) diffusion extracellular to periplasm, no gene assigned.
- Undegradable product Heparan sulfate [extracellular space] <=> Undegradable product Heparan sulfate [periplasm]. Undegradable product GALASE_HS, Xyl-L-Ser (protein) diffusion extracellular to periplasm, no gene assigned.
- heparan sulfate proteoglycan [extracellular space] <=> heparan sulfate proteoglycan [periplasm]. heparan sulfate proteoglycan diffusion extracellular to periplasm, no gene assigned.
- Hypoxanthine [extracellular space] <=> Hypoxanthine [periplasm]. Hypoxanthine diffusion extracellular to periplasm, no gene assigned.
- H+ [extracellular space] <=> H+ [periplasm]. proton diffusion extracellular to periplasm, no gene assigned.
- L-iduronate [extracellular space] <=> L-iduronate [periplasm]. L-iduronate diffusion extracellular to periplasm, no gene assigned.
- Indole [extracellular space] <=> Indole [periplasm]. Indole diffusion extracellular to periplasm, no gene assigned.
- H+ [periplasm] + Indole [periplasm] <=> H+ [cytosol] + Indole [cytosol]. Indole transport via proton symport, reversible, periplasmatic, no gene assigned.
- Inosine [extracellular space] <=> Inosine [periplasm]. Inosine diffusion extracellular to periplasm, no gene assigned.
- H+ [periplasm] + Inosine [periplasm] <=> H+ [cytosol] + Inosine [cytosol]. Inosine Transport in via Proton Symport, Reversible, periplasmatic, no gene assigned.
- Chicory inulin [extracellular space] <=> Chicory inulin [periplasm]. Chicory inulin, 30 monosaccharide units (29 fru, 1 glc) on average diffusion extracellular to periplasm, no gene assigned.
- Isobutyrate, 2-Methylpropanoate [extracellular space] <=> Isobutyrate, 2-Methylpropanoate [periplasm]. Isobutyrate, 2-Methylpropanoate diffusion extracellular to periplasm, no gene assigned.
- H+ [periplasm] + Isobutyrate, 2-Methylpropanoate [periplasm] <=> H+ [cytosol] + Isobutyrate, 2-Methylpropanoate [cytosol]. Isobutyrate transport via proton symport, periplasmatic, no gene assigned.
- Isocaproate [extracellular space] <=> Isocaproate [periplasm]. Isocaproate diffusion extracellular to periplasm, no gene assigned.
- H+ [periplasm] + Isocaproate [periplasm] <=> H+ [cytosol] + Isocaproate [cytosol]. Isocaproate transport via proton symport, periplasmatic, no gene assigned.
- Isovalerate, 3-Methylbutanoate [extracellular space] <=> Isovalerate, 3-Methylbutanoate [periplasm]. Isovalerate, 3-Methylbutanoate diffusion extracellular to periplasm, no gene assigned.
- H+ [periplasm] + Isovalerate, 3-Methylbutanoate [periplasm] <=> H+ [cytosol] + Isovalerate, 3-Methylbutanoate [cytosol]. Isovalerate transport via proton symport, periplasmatic, no gene assigned.
- 3-Deoxy-D-manno-2-octulosonate [extracellular space] <=> 3-Deoxy-D-manno-2-octulosonate [periplasm]. 3-Deoxy-D-manno-2-octulosonate diffusion extracellular to periplasm, no gene assigned.
- Kestopentaose (4 fru, 1 glc inulin-type fructo-oligosaccharide) [extracellular space] <=> Kestopentaose (4 fru, 1 glc inulin-type fructo-oligosaccharide) [periplasm]. Kestopentaose (4 fru, 1 glc inulin-type fructo-oligosaccharide) diffusion extracellular to periplasm, no gene assigned.
- Kestotetraose (3 fru, 1 glc inulin-type fructo-oligosaccharide) [extracellular space] <=> Kestotetraose (3 fru, 1 glc inulin-type fructo-oligosaccharide) [periplasm]. Kestotetraose (3 fru, 1 glc inulin-type fructo-oligosaccharide) diffusion extracellular to periplasm, no gene assigned.
- Kestose (2 fru, 1 glc inulin-type fructo-oligosaccharide) [extracellular space] <=> Kestose (2 fru, 1 glc inulin-type fructo-oligosaccharide) [periplasm]. Kestose (2 fru, 1 glc inulin-type fructo-oligosaccharide) diffusion extracellular to periplasm, no gene assigned.
- D-lactate [extracellular space] <=> D-lactate [periplasm]. D-lactate diffusion extracellular to periplasm, no gene assigned.
- H+ [periplasm] + D-lactate [periplasm] <=> H+ [cytosol] + D-lactate [cytosol]. D-Lactate Transport via Proton Symport, periplasmatic, no gene assigned.
- L-lactate [extracellular space] <=> L-lactate [periplasm]. L-lactate diffusion extracellular to periplasm, no gene assigned.
- H+ [periplasm] + L-lactate [periplasm] <=> H+ [cytosol] + L-lactate [cytosol]. L-Lactate Reversible Transport via Proton Symport, periplasmatic, no gene assigned.
- Lactose [extracellular space] <=> Lactose [periplasm]. Lactose diffusion extracellular to periplasm, no gene assigned.
- ATP [cytosol] + H2O [cytosol] + Lactose [periplasm] => ADP [cytosol] + H+ [cytosol] + Lactose [cytosol] + phosphate [cytosol]. lactose transport via ABC system (import), periplasmatic, no gene assigned.
- L-leucine [extracellular space] <=> L-leucine [periplasm]. L-leucine diffusion extracellular to periplasm, no gene assigned.
- H+ [periplasm] + L-leucine [periplasm] <=> H+ [cytosol] + L-leucine [cytosol]. L-leucine reversible transport via proton symport, periplasmatic, no gene assigned.
- Levan, 1000 fructose units [extracellular space] <=> Levan, 1000 fructose units [periplasm]. Levan, 1000 fructose units diffusion extracellular to periplasm, no gene assigned.
- Levanbiose [extracellular space] <=> Levanbiose [periplasm]. Levanbiose diffusion extracellular to periplasm, no gene assigned.
- ATP [cytosol] + H2O [cytosol] + Levanbiose [periplasm] => ADP [cytosol] + H+ [cytosol] + Levanbiose [cytosol] + phosphate [cytosol]. levanbiose transport, periplasmatic, no gene assigned.
- Levantriose [extracellular space] <=> Levantriose [periplasm]. Levantriose diffusion extracellular to periplasm, no gene assigned.
- Levantetraose [extracellular space] <=> Levantetraose [periplasm]. Levantetraose diffusion extracellular to periplasm, no gene assigned.
- L-lysine [extracellular space] <=> L-lysine [periplasm]. L-lysine diffusion extracellular to periplasm, no gene assigned.
- H+ [periplasm] + L-lysine [cytosol] <=> H+ [cytosol] + L-lysine [periplasm]. L-lysine transport out via proton antiport reversible, periplasmatic, no gene assigned.
- maltotriose [extracellular space] <=> maltotriose [periplasm]. maltotriose diffusion extracellular to periplasm, no gene assigned.
- ATP [cytosol] + H2O [cytosol] + maltotriose [periplasm] => ADP [cytosol] + H+ [cytosol] + maltotriose [cytosol] + phosphate [cytosol]. Maltotriose transport via ABC system, periplasmatic (EC 3.6.3), no gene assigned.
- Maltose [extracellular space] <=> Maltose [periplasm]. Maltose diffusion extracellular to periplasm, no gene assigned.
- ATP [cytosol] + H2O [cytosol] + Maltose [periplasm] => ADP [cytosol] + H+ [cytosol] + Maltose [cytosol] + phosphate [cytosol]. maltose transport via ABC system, periplasmatic (EC 3.6.3.19), no gene assigned.
- Alpha-mannan, yeast, has a MW of about 25000 (PMID: 5461381), equals ~ 140 mannose units. ID according to iMM904 [extracellular space] <=> Alpha-mannan, yeast, has a MW of about 25000 (PMID: 5461381), equals ~ 140 mannose units. ID according to iMM904 [periplasm]. Alpha-mannan, yeast, has a MW of about 25000 (PMID: 5461381), equals ~ 140 mannose units. ID according to iMM904 diffusion extra... <Preview truncated at 128 characters>, no gene assigned.
- mannotriose (beta-1,4) [extracellular space] <=> mannotriose (beta-1,4) [periplasm]. mannotriose (beta-1,4) diffusion extracellular to periplasm, no gene assigned.
- ATP [cytosol] + H2O [cytosol] + mannotriose (beta-1,4) [periplasm] => ADP [cytosol] + H+ [cytosol] + mannotriose (beta-1,4) [cytosol] + phosphate [cytosol]. mannotriose transport via ABC transporter, periplasmatic, no gene assigned.
- D-Mannose [extracellular space] <=> D-Mannose [periplasm]. D-Mannose diffusion extracellular to periplasm, no gene assigned.
- ATP [cytosol] + H2O [cytosol] + D-Mannose [periplasm] => ADP [cytosol] + H+ [cytosol] + D-Mannose [cytosol] + phosphate [cytosol]. mannose transport via ABC transporter, periplasmatic, no gene assigned.
- Melibiose [extracellular space] <=> Melibiose [periplasm]. Melibiose diffusion extracellular to periplasm, no gene assigned.
- ATP [cytosol] + H2O [cytosol] + Melibiose [periplasm] => ADP [cytosol] + H+ [cytosol] + Melibiose [cytosol] + phosphate [cytosol]. melibiose transport via ABC system (import), periplasmatic, no gene assigned.
- methanol [extracellular space] <=> methanol [periplasm]. methanol diffusion extracellular to periplasm, no gene assigned.
- methanol [periplasm] <=> methanol [cytosol]. Methanol Diffusion, periplasmatic, no gene assigned.
- L-methionine [extracellular space] <=> L-methionine [periplasm]. L-methionine diffusion extracellular to periplasm, no gene assigned.
- magnesium [extracellular space] <=> magnesium [periplasm]. magnesium diffusion extracellular to periplasm, no gene assigned.
- ATP [cytosol] + H2O [cytosol] + magnesium [periplasm] => ADP [cytosol] + H+ [cytosol] + magnesium [cytosol] + phosphate [cytosol]. magnesium transport via ABC system, periplasmatic, no gene assigned.
- magnesium [cytosol] <=> magnesium [periplasm]. magnesium transport in/out via permease (no H+), periplasmatic, no gene assigned.
- Mn2+ [extracellular space] <=> Mn2+ [periplasm]. Mn2+ diffusion extracellular to periplasm, no gene assigned.
- H+ [periplasm] + Mn2+ [periplasm] => H+ [cytosol] + Mn2+ [cytosol]. manganese transport in via proton symport, periplasmatic, no gene assigned.
- Sodium [extracellular space] <=> Sodium [periplasm]. Sodium diffusion extracellular to periplasm, no gene assigned.
- H+ [periplasm] + Sodium [cytosol] <=> H+ [cytosol] + Sodium [periplasm]. Sodium Proton Antiporter (H:Na Is 1:1), periplasmatic, no gene assigned.
- Ammonium [periplasm] <=> Ammonium [cytosol]. Transport of Ammonium ion, periplasmatic, no gene assigned.
- Ammonium [extracellular space] <=> Ammonium [periplasm]. Ammonium diffusion extracellular to periplasm, no gene assigned.
- O2 [periplasm] => O2 [cytosol]. O2 transport in via diffusion, periplasmatic, no gene assigned.
- O2 [extracellular space] <=> O2 [periplasm]. O2 diffusion extracellular to periplasm, no gene assigned.
- octadecanoate (n-C18:0) [extracellular space] <=> octadecanoate (n-C18:0) [periplasm]. octadecanoate (n-C18:0) diffusion extracellular to periplasm, no gene assigned.
- H+ [periplasm] + octadecanoate (n-C18:0) [periplasm] => H+ [cytosol] + octadecanoate (n-C18:0) [cytosol]. Octadecanoate transport via proton symport, periplasmatic, no gene assigned.
- phenylacetate [extracellular space] <=> phenylacetate [periplasm]. phenylacetate diffusion extracellular to periplasm, no gene assigned.
- H+ [periplasm] + phenylacetate [periplasm] <=> H+ [cytosol] + phenylacetate [cytosol]. phenylacetate transport in via proton symporter, periplasmatic, no gene assigned.
- Lead [extracellular space] <=> Lead [periplasm]. Lead diffusion extracellular to periplasm, no gene assigned.
- ATP [cytosol] + H2O [cytosol] + Lead [cytosol] => ADP [cytosol] + H+ [cytosol] + Lead [periplasm] + phosphate [cytosol]. Lead (Pb+2) ABC transporter, periplasmatic, no gene assigned.
- pectins [extracellular space] <=> pectins [periplasm]. pectins diffusion extracellular to periplasm, no gene assigned.
- Protoheme [extracellular space] <=> Protoheme [periplasm]. Protoheme diffusion extracellular to periplasm, no gene assigned.
- ATP [cytosol] + H2O [cytosol] + Protoheme [periplasm] => ADP [cytosol] + H+ [cytosol] + Protoheme [cytosol] + phosphate [cytosol]. Heme transport via ABC system, periplasmatic, no gene assigned.
- L-phenylalanine [extracellular space] <=> L-phenylalanine [periplasm]. L-phenylalanine diffusion extracellular to periplasm, no gene assigned.
- H+ [periplasm] + L-phenylalanine [periplasm] <=> H+ [cytosol] + L-phenylalanine [cytosol]. L-phenylalanine reversible transport via proton symport, periplasmatic, no gene assigned.
- ATP [cytosol] + H2O [cytosol] + phosphate [periplasm] => ADP [cytosol] + H+ [cytosol] + 2 phosphate [cytosol]. phosphate transport via ABC system, periplasmatic, no gene assigned.
- H+ [periplasm] + phosphate [periplasm] => H+ [cytosol] + phosphate [cytosol]. PIt6b irreversible, periplasmatic, no gene assigned.
- 3 Sodium [periplasm] + phosphate [periplasm] => 3 Sodium [cytosol] + phosphate [cytosol]. PIt7ir, periplasmatic, no gene assigned.
- phosphate [extracellular space] <=> phosphate [periplasm]. hydrogenphosphate diffusion extracellular to periplasm, no gene assigned.
- H+ [cytosol] + Propionate [cytosol] <=> H+ [periplasm] + Propionate [periplasm]. Propionate transport via proton symport reversible, periplasmatic, no gene assigned.
- Propionate [extracellular space] <=> Propionate [periplasm]. propionate diffusion extracellular to periplasm, no gene assigned.
- H+ [cytosol] + Diphosphate [cytosol] => H+ [periplasm] + Diphosphate [periplasm]. Diphosphate export via proton symport, periplasmatic, no gene assigned.
- Diphosphate [extracellular space] <=> Diphosphate [periplasm]. Diphosphate diffusion extracellular to periplasm, no gene assigned.
- L-proline [extracellular space] <=> L-proline [periplasm]. L-proline diffusion extracellular to periplasm, no gene assigned.
- Sodium [periplasm] + L-proline [periplasm] <=> Sodium [cytosol] + L-proline [cytosol]. proline transporter, periplasmatic, no gene assigned.
- D-Psicose [extracellular space] <=> D-Psicose [periplasm]. D-Psicose diffusion extracellular to periplasm, no gene assigned.
- ATP [cytosol] + H2O [cytosol] + D-Psicose [periplasm] => ADP [cytosol] + H+ [cytosol] + phosphate [cytosol] + D-Psicose [cytosol]. D-Psicose transport via ABC system, periplasmatic, no gene assigned.
- Putrescine [extracellular space] <=> Putrescine [periplasm]. Putrescine diffusion extracellular to periplasm, no gene assigned.
- ATP [cytosol] + H2O [cytosol] + Putrescine [periplasm] => ADP [cytosol] + H+ [cytosol] + phosphate [cytosol] + Putrescine [cytosol]. Putrescine-ABC transport, periplasmatic (EC 3.6.3.31), no gene assigned.
- pullulan (n=1200 repeat units, alpha-1,4 and alph-1,6 bounds) [extracellular space] <=> pullulan (n=1200 repeat units, alpha-1,4 and alph-1,6 bounds) [periplasm]. pullulan (n=1200 repeat units, alpha-1,4 and alph-1,6 bounds) diffusion extracellular to periplasm, no gene assigned.
- Pyruvate [extracellular space] <=> Pyruvate [periplasm]. pyruvate diffusion extracellular to periplasm, no gene assigned.
- Raffinose [extracellular space] <=> Raffinose [periplasm]. Raffinose diffusion extracellular to periplasm, no gene assigned.
- ATP [cytosol] + H2O [cytosol] + Raffinose [periplasm] => ADP [cytosol] + H+ [cytosol] + phosphate [cytosol] + Raffinose [cytosol]. raffinose transport via ABC system (import), periplasmatic, no gene assigned.
- Wine rhamnogalacturonan II, MW ~ 5-10 kDa, 37% galur, 16% rmn, 3% fuc-L, 11% arab-L, 6% gal, 5% glcur, 4% 2omfuc, 3% 2omxyl, 6% ... <Preview truncated at 128 characters> [extracellular space] <=> Wine rhamnogalacturonan II, MW ~ 5-10 kDa, 37% galur, 16% rmn, 3% fuc-L, 11% arab-L, 6% gal, 5% glcur, 4% 2omfuc, 3% 2omxyl, 6% ... <Preview truncated at 128 characters> [periplasm]. Wine rhamnogalacturonan II transport extracellular to periplasmatic, no gene assigned.
- Potato rhamnogalacturonan I, MW assumed ~200000, 62 galur, 20 rmn, 12 gal, 3 arab-L, 1 xyl-D (www.megazyme.com, PMID: 16661590) [extracellular space] <=> Potato rhamnogalacturonan I, MW assumed ~200000, 62 galur, 20 rmn, 12 gal, 3 arab-L, 1 xyl-D (www.megazyme.com, PMID: 16661590) [periplasm]. Potato rhamnogalacturonan I transport extracellular to periplasmatic, no gene assigned.
- D-ribose [extracellular space] <=> D-ribose [periplasm]. D-ribose diffusion extracellular to periplasm, no gene assigned.
- ATP [cytosol] + H2O [cytosol] + D-ribose [periplasm] => ADP [cytosol] + H+ [cytosol] + phosphate [cytosol] + D-ribose [cytosol]. D-ribose transport via ABC system, periplasmatic (EC 3.6.3.17), no gene assigned.
- L-Rhamnose [extracellular space] <=> L-Rhamnose [periplasm]. L-Rhamnose diffusion extracellular to periplasm, no gene assigned.
- H+ [periplasm] + L-Rhamnose [periplasm] <=> H+ [cytosol] + L-Rhamnose [cytosol]. L-rhamnose transport via proton symport, periplasmatic, no gene assigned.
- L-serine [extracellular space] <=> L-serine [periplasm]. L-serine diffusion extracellular to periplasm, no gene assigned.
- H+ [periplasm] + L-serine [periplasm] <=> H+ [cytosol] + L-serine [cytosol]. L-serine reversible transport via proton symport, periplasmatic, no gene assigned.
- protein-linked serine or threonine residue (O-glycosylation site) [extracellular space] <=> protein-linked serine or threonine residue (O-glycosylation site) [periplasm]. protein-linked serine or threonine residue (O-glycosylation site) diffusion extracellular to periplasm, no gene assigned.
- sulfate [extracellular space] <=> sulfate [periplasm]. sulfate diffusion extracellular to periplasm, no gene assigned.
- H+ [periplasm] + sulfate [periplasm] <=> H+ [cytosol] + sulfate [cytosol]. sulfate transport in via proton symport, periplasmatic, no gene assigned.
- Spermidine [extracellular space] <=> Spermidine [periplasm]. Spermidine diffusion extracellular to periplasm, no gene assigned.
- ATP [cytosol] + H2O [cytosol] + Spermidine [periplasm] => ADP [cytosol] + H+ [cytosol] + phosphate [cytosol] + Spermidine [cytosol]. spermidine transport via ABC system, periplasmatic (EC 3.6.3.31), no gene assigned.
- sialyl-Tn antigen [extracellular space] <=> sialyl-Tn antigen [periplasm]. sialyl-Tn antigen diffusion extracellular to periplasm, no gene assigned.
- starch, structure 1 (1,6-{7[1,4-Glc], 4[1,4-Glc]}) [extracellular space] <=> starch, structure 1 (1,6-{7[1,4-Glc], 4[1,4-Glc]}) [periplasm]. starch, structure 1 (1,6-{7[1,4-Glc], 4[1,4-Glc]}) diffusion extracellular to periplasm, no gene assigned.
- starch, structure 2 (1,6-{2[1,4-Glc], [1,4-Glc]}) [extracellular space] <=> starch, structure 2 (1,6-{2[1,4-Glc], [1,4-Glc]}) [periplasm]. starch, structure 2 (1,6-{2[1,4-Glc], [1,4-Glc]}) diffusion extracellular to periplasm, no gene assigned.
- Stachyose [extracellular space] <=> Stachyose [periplasm]. Stachyose diffusion extracellular to periplasm, no gene assigned.
- ATP [cytosol] + H2O [cytosol] + Stachyose [periplasm] => ADP [cytosol] + H+ [cytosol] + phosphate [cytosol] + Stachyose [cytosol]. stachyose transport via ABC system (import), periplasmatic, no gene assigned.
- sialyl-T antigen [extracellular space] <=> sialyl-T antigen [periplasm]. sialyl-T antigen diffusion extracellular to periplasm, no gene assigned.
- Succinate [extracellular space] <=> Succinate [periplasm]. Succinate diffusion extracellular to periplasm, no gene assigned.
- H+ [periplasm] + Succinate [periplasm] <=> H+ [cytosol] + Succinate [cytosol]. succinate transport via proton symport, periplasmatic, no gene assigned.
- Sucrose [extracellular space] <=> Sucrose [periplasm]. Sucrose diffusion extracellular to periplasm, no gene assigned.
- H+ [periplasm] + Sucrose [periplasm] => H+ [cytosol] + Sucrose [cytosol]. sucrose transport in via proton symport, periplasmatic, no gene assigned.
- Thymidine [extracellular space] <=> Thymidine [periplasm]. Thymidine diffusion extracellular to periplasm, no gene assigned.
- H+ [periplasm] + Thymidine [periplasm] <=> H+ [cytosol] + Thymidine [cytosol]. Thymidine Transport in via Proton Symport Reversible, periplasmatic, no gene assigned.
- Tn antigen [extracellular space] <=> Tn antigen [periplasm]. Tn antigen diffusion extracellular to periplasm, no gene assigned.
- Trehalose [extracellular space] <=> Trehalose [periplasm]. Trehalose diffusion extracellular to periplasm, no gene assigned.
- ATP [cytosol] + H2O [cytosol] + Trehalose [periplasm] => ADP [cytosol] + H+ [cytosol] + phosphate [cytosol] + Trehalose [cytosol]. trehalose  transport via ABC system, periplasmatic, no gene assigned.
- L-tryptophan [extracellular space] <=> L-tryptophan [periplasm]. L-tryptophan diffusion extracellular to periplasm, no gene assigned.
- H+ [periplasm] + L-tryptophan [periplasm] <=> H+ [cytosol] + L-tryptophan [cytosol]. L-tryptophan reversible transport via proton symport, periplasmatic, no gene assigned.
- thiosulfate(2-) [extracellular space] <=> thiosulfate(2-) [periplasm]. thiosulfate(2-) diffusion extracellular to periplasm, no gene assigned.
- ATP [cytosol] + H2O [cytosol] + thiosulfate(2-) [periplasm] => ADP [cytosol] + H+ [cytosol] + phosphate [cytosol] + thiosulfate(2-) [cytosol]. thiosulfate transport via ABC system, periplasmatic (EC 3.6.3.25), no gene assigned.
- tetradecanoate (n-C14:0) [extracellular space] <=> tetradecanoate (n-C14:0) [periplasm]. tetradecanoate (n-C14:0) diffusion extracellular to periplasm, no gene assigned.
- H+ [periplasm] + tetradecanoate (n-C14:0) [periplasm] => H+ [cytosol] + tetradecanoate (n-C14:0) [cytosol]. Tetradecanoate transport via proton symport, periplasmatic, no gene assigned.
- Tyr-194 of apo-glycogenin protein (primer for glycogen synthesis) [extracellular space] <=> Tyr-194 of apo-glycogenin protein (primer for glycogen synthesis) [periplasm]. Tyr-194 of apo-glycogenin protein (primer for glycogen synthesis) diffusion extracellular to periplasm, no gene assigned.
- T antigen (core 1) [extracellular space] <=> T antigen (core 1) [periplasm]. T antigen (core 1) diffusion extracellular to periplasm, no gene assigned.
- uracil [extracellular space] <=> uracil [periplasm]. uracil diffusion extracellular to periplasm, no gene assigned.
- H+ [periplasm] + uracil [periplasm] => H+ [cytosol] + uracil [cytosol]. uracil transport in via proton symport, periplasmatic, no gene assigned.
- Urea [extracellular space] <=> Urea [periplasm]. Urea diffusion extracellular to periplasm, no gene assigned.
- Urea [periplasm] <=> Urea [cytosol]. Urea Transport via Facilitate Diffusion, periplasmatic, no gene assigned.
- Uridine [extracellular space] <=> Uridine [periplasm]. Uridine diffusion extracellular to periplasm, no gene assigned.
- H+ [periplasm] + Uridine [periplasm] <=> H+ [cytosol] + Uridine [cytosol]. Uridine Transport in via Proton Symport Reversible, periplasmatic, no gene assigned.
- L-valine [extracellular space] <=> L-valine [periplasm]. L-valine diffusion extracellular to periplasm, no gene assigned.
- H+ [periplasm] + L-valine [periplasm] <=> H+ [cytosol] + L-valine [cytosol]. L-valine reversible transport via proton symport, periplasmatic, no gene assigned.
- Xanthine [extracellular space] <=> Xanthine [periplasm]. Xanthine diffusion extracellular to periplasm, no gene assigned.
- H+ [periplasm] + Xanthine [periplasm] => H+ [cytosol] + Xanthine [cytosol]. xanthine transport in via proton symport, periplasmatic, no gene assigned.
- Xylooligosaccharide, xylotetraose [extracellular space] <=> Xylooligosaccharide, xylotetraose [periplasm]. Xylooligosaccharide, xylotetraose diffusion extracellular to periplasm, no gene assigned.
- ATP [cytosol] + H2O [cytosol] + Xylooligosaccharide, xylotetraose [periplasm] => ADP [cytosol] + H+ [cytosol] + phosphate [cytosol] + Xylooligosaccharide, xylotetraose [cytosol]. Xylotetraose transport via ABC system, periplasmatic, no gene assigned.
- aldehydo-D-xylose [extracellular space] <=> aldehydo-D-xylose [periplasm]. aldehydo-D-xylose diffusion extracellular to periplasm, no gene assigned.
- ATP [cytosol] + H2O [cytosol] + aldehydo-D-xylose [periplasm] => ADP [cytosol] + H+ [cytosol] + phosphate [cytosol] + aldehydo-D-xylose [cytosol]. D-xylose transport via ABC system, periplasmatic, no gene assigned.
- aldehydo-D-xylose [periplasm] <=> aldehydo-D-xylose [cytosol]. D-Xylose Reversible Transport, periplasmatic, no gene assigned.

Subsystem: Transport, periplasmatic